Protein glycosylation in Rhizophagus clarus

Class: Protein modification. Proteins placed by automatic annotation (unreviewed entries).

Member: UDP-N-acetylglucosamine--dolichyl-phosphate N-acetylglucosaminephosphotransferase (EC 2.7.8.15). Genes: RclHR1_02500022 (A0A2Z6QYL2)
  a di-trans,poly-cis-dolichyl phosphate + UDP-N-acetyl-alpha-D-glucosamine = an N-acetyl-alpha-D-glucosaminyl-diphospho-di-trans,poly-cis-dolichol + UMP [RHEA:13289]
Member: dolichyl-phosphate-mannose--protein mannosyltransferase (EC 2.4.1.109). Genes: RclHR1_00300011 (A0A2Z6R967), RclHR1_04830001 (A0A2Z6RPH6), RclHR1_08520006 (A0A2Z6SFF3)
  a di-trans,poly-cis-dolichyl beta-D-mannosyl phosphate + L-seryl-[protein] = 3-O-(alpha-D-mannosyl)-L-seryl-[protein] + a di-trans,poly-cis-dolichyl phosphate + H(+) [RHEA:17377]
  a di-trans,poly-cis-dolichyl beta-D-mannosyl phosphate + L-threonyl-[protein] = 3-O-(alpha-D-mannosyl)-L-threonyl-[protein] + a di-trans,poly-cis-dolichyl phosphate + H(+) [RHEA:53396]
Member: dolichyl-phosphate beta-D-mannosyltransferase (EC 2.4.1.83). Genes: RclHR1_14470006 (A0A2Z6QEH4)
  a di-trans,poly-cis-dolichyl phosphate + GDP-alpha-D-mannose = a di-trans,poly-cis-dolichyl beta-D-mannosyl phosphate + GDP [RHEA:21184]
Member: dolichyl-diphosphooligosaccharide--protein glycotransferase (EC 2.4.99.18). Genes: RclHR1_01750023 (A0A2Z6QYY7)
  a di-trans,poly-cis-dolichyl diphosphooligosaccharide + L-asparaginyl-[protein] = N(4)-(oligosaccharide-(1->4)-N-acetyl-beta-D-glucosaminyl-(1->4)-N-acetyl-beta-D-glucosaminyl)-L-asparaginyl-[protein] + a di-trans,poly-cis-dolichyl diphosphate + H(+) [RHEA:22980]
Member: GDP-Man:Man1GlcNAc2-PP-dolichol alpha-1,3-mannosyltransferase (EC 2.4.1.132); GDP-Man:Man2GlcNAc2-PP-dolichol alpha-1,6-mannosyltransferase (EC 2.4.1.257). Genes: RclHR1_00730023 (A0A2Z6RWL6)
  a beta-D-Man-(1->4)-beta-D-GlcNAc-(1->4)-alpha-D-GlcNAc-diphospho-di-trans,poly-cis-dolichol + GDP-alpha-D-mannose = an alpha-D-Man-(1->3)-beta-D-Man-(1->4)-beta-D-GlcNAc-(1->4)-alpha-D-GlcNAc-diphospho-di-trans,poly-cis-dolichol + GDP + H(+) [RHEA:29515]
  an alpha-D-Man-(1->3)-beta-D-Man-(1->4)-beta-D-GlcNAc-(1->4)-alpha-D-GlcNAc-diphospho-di-trans,poly-cis-dolichol + GDP-alpha-D-mannose = an alpha-D-Man-(1->3)-[alpha-D-Man-(1->6)]-beta-D-Man-(1->4)-beta-D-GlcNAc-(1->4)-alpha-D-GlcNAc-diphospho-di-trans,poly-cis-dolichol + GDP + H(+) [RHEA:29519]
Member: GDP-Man:Man3GlcNAc2-PP-dolichol alpha-1,2-mannosyltransferase (EC 2.4.1.131). Genes: RclHR1_19200002 (A0A2Z6RH79)
  an alpha-D-Man-(1->3)-[alpha-D-Man-(1->6)]-beta-D-Man-(1->4)-beta-D-GlcNAc-(1->4)-alpha-D-GlcNAc-diphospho-di-trans,poly-cis-dolichol + 2 GDP-alpha-D-mannose = an alpha-D-Man-(1->2)-alpha-D-Man-(1->2)-alpha-D-Man-(1->3)-[alpha-D-Man-(1->6)]-beta-D-Man-(1->4)-beta-D-GlcNAc-(1->4)-alpha-D-GlcNAc-diphospho-di-trans,poly-cis-dolichol + 2 GDP + 2 H(+) [RHEA:29523]
Member: dolichyl-P-Man:Man5GlcNAc2-PP-dolichol alpha-1,3-mannosyltransferase (EC 2.4.1.258). Genes: RclHR1_01740021 (A0A2Z6QYS0)
  an alpha-D-Man-(1->2)-alpha-D-Man-(1->2)-alpha-D-Man-(1->3)-[alpha-D-Man-(1->6)]-beta-D-Man-(1->4)-beta-D-GlcNAc-(1->4)-alpha-D-GlcNAc-diphospho-di-trans,poly-cis-dolichol + a di-trans,poly-cis-dolichyl beta-D-mannosyl phosphate = an alpha-D-Man-(1->2)-alpha-D-Man-(1->2)-alpha-D-Man-(1->3)-[alpha-D-Man-(1->3)-alpha-D-Man-(1->6)]-beta-D-Man-(1->4)-beta-D-GlcNAc-(1->4)-alpha-D-GlcNAc-diphospho-di-trans,poly-cis-dolichol + a di-trans,poly-cis-dolichyl phosphate + H(+) [RHEA:29527]
Member: dolichyl-P-Man:Man7GlcNAc2-PP-dolichol alpha-1,6-mannosyltransferase (EC 2.4.1.260). Genes: RclHR1_07250006 (A0A2Z6RWF9)
  an alpha-D-Man-(1->2)-alpha-D-Man-(1->2)-alpha-D-Man-(1->3)-[alpha-D-Man-(1->2)-alpha-D-Man-(1->3)-alpha-D-Man-(1->6)]-beta-D-Man-(1->4)-beta-D-GlcNAc-(1->4)-alpha-D-GlcNAc-diphospho-di-trans,poly-cis-dolichol + a di-trans,poly-cis-dolichyl beta-D-mannosyl phosphate = an alpha-D-Man-(1->2)-alpha-D-Man-(1->2)-alpha-D-Man-(1->3)-[alpha-D-Man-(1->2)-alpha-D-Man-(1->3)-[alpha-D-Man-(1->6)]-alpha-D-Man-(1->6)]-beta-D-Man-(1->4)-beta-D-GlcNAc-(1->4)-alpha-D-GlcNAc-diphospho-di-trans,poly-cis-dolichol + a di-trans,poly-cis-dolichyl phosphate + H(+) [RHEA:29535]
Member: dolichyl-P-Glc:Glc1Man9GlcNAc2-PP-dolichol alpha-1,3-glucosyltransferase (EC 2.4.1.265). Genes: RclHR1_02260021 (A0A2Z6RNX7)
  an alpha-D-Glc-(1->3)-alpha-D-Man-(1->2)-alpha-D-Man-(1->2)-alpha-D-Man-(1->3)-[alpha-D-Man-(1->2)-alpha-D-Man-(1->3)-[alpha-D-Man-(1->2)-alpha-D-Man-(1->6)]-alpha-D-Man-(1->6)]-beta-D-Man-(1->4)-beta-D-GlcNAc-(1->4)-alpha-D-GlcNAc-diphospho-di-trans,poly-cis-dolichol + a di-trans,poly-cis-dolichyl beta-D-glucosyl phosphate = an alpha-D-Glc-(1->3)-alpha-D-Glc-(1->3)-alpha-D-Man-(1->2)-alpha-D-Man-(1->2)-alpha-D-Man-(1->3)-[alpha-D-Man-(1->2)-alpha-D-Man-(1->3)-[alpha-D-Man-(1->2)-alpha-D-Man-(1->6)]-alpha-D-Man-(1->6)]-beta-D-Man-(1->4)-beta-D-GlcNAc-(1->4)-alpha-D-GlcNAc-diphospho-di-trans,poly-cis-dolichol + a di-trans,poly-cis-dolichyl phosphate + H(+) [RHEA:31307]
Member: ditrans,polycis-polyprenyl diphosphate synthase [(2E,6E)-farnesyl diphosphate specific] (EC 2.5.1.87). Genes: RclHR1_02160015 (A0A2Z6R6B1)
  n isopentenyl diphosphate + (2E,6E)-farnesyl diphosphate = a di-trans,poly-cis-polyprenyl diphosphate + n diphosphate [RHEA:53008]
Member: dolichyl-phosphate-mannose--protein mannosyltransferase (EC 2.4.1.109). Genes: RclHR1_01260034 (A0A2Z6Q7Q0)
  a di-trans,poly-cis-dolichyl beta-D-mannosyl phosphate + L-threonyl-[protein] = 3-O-(alpha-D-mannosyl)-L-threonyl-[protein] + a di-trans,poly-cis-dolichyl phosphate + H(+) [RHEA:53396]
  a di-trans,poly-cis-dolichyl beta-D-mannosyl phosphate + L-seryl-[protein] = 3-O-(alpha-D-mannosyl)-L-seryl-[protein] + a di-trans,poly-cis-dolichyl phosphate + H(+) [RHEA:17377]
Other members. Genes: RclHR1_01440018 (A0A2Z6QCM5), RclHR1_18830004 (A0A2Z6R1P7), RclHR1_14890008 (A0A2Z6R6I7), RclHR1_02390007 (A0A2Z6RCB7), RclHR1_04020024 (A0A2Z6REE3), RclHR1_04870009 (A0A2Z6RJL4), RclHR1_07320007 (A0A2Z6RWS6), RclHR1_05190009 (A0A2Z6RYP9), RclHR1_05020017 (A0A2Z6S2B4), RclHR1_05490003 (A0A2Z6S4G6), RclHR1_00420021 (A0A2Z6SAC7), RclHR1_08490009 (A0A2Z6SBZ9)
